# Carbohydrate metabolism > starch metabolism > granule initiation > initiation factor (PTST2)

Organism: Aegilops tauschii
Source: MapMan bin assignment (PLAZA 5.0)

Genes assigned to this bin (1):
- AET4Gv20049600

Identifier: 3.2.1.1
Parent bin: Carbohydrate metabolism > starch metabolism > granule initiation
